inosine-5'-phosphate biosynthesis II

Organism: Triticum urartu
Source: WheataCyc enzyme list, placed on PMN pathways by enzyme name (computationally predicted pathway/genome database)

Identifier: PWY-6124
Synonyms: IMP biosynthesis II
Pathway class: Inosine-5'-phosphate Biosynthesis
Part of: superpathway of purine nucleotides de novo biosynthesis I
Linked pathways: 5-amino-1-(5-phospho-β-D-ribosyl)imidazole -> 5-Aminoimidazole Ribonucleotide Biosynthesis
Evidence in the reference record: computational

Summary (from the reference record of this pathway):
Summary from MetaCyc: De novo biosynthesis of purines starts with the synthesis of IMP, which can be converted to all other purines. In the bacterium Escherichia coli IMP is synthesized from 5-amino-1-(5-phospho-β-D-ribosyl)imidazole in 6 steps (see inosine-5'-phosphate biosynthesis I). In eukaryotes the pathway consists of only 5 steps. The difference is in the first two steps, which are replaced in eukaryotes with a single reaction. The first 3 steps of this pathway are catalyzed in the yeast Saccharomyces cerevisiae by individual enzymes, while the last two steps are catalyzed by a single multifunctional enzyme|. Saccharomyces cerevisiae possesses two isozymes of the multifunctional enzyme, encoded by the ADE16 and ADE17 genes. While these isozymes are indistinguishable with respect to activity, cellular location and subunit structure, they do differ in expression levels, and Ade17 is the major isozyme, accounting for approximately 90% activity[PMID 10877846, 9143321].

Steps:
1. 5-amino-1-(5-phospho-β-D-ribosyl)imidazole + CO2 <=> 2 H+ + 5-amino-1-(5-phospho-D-ribosyl)imidazole-4-carboxylate (EC 4.1.1.21; AIRCARBOXY-RXN)
   enzyme: phosphoribosylaminoimidazole carboxylase, encoded by TuG1812G0300001480.01
2. ATP + 5-amino-1-(5-phospho-D-ribosyl)imidazole-4-carboxylate + L-aspartate => H+ + ADP + phosphate + 5'-phosphoribosyl-4-(N-succinocarboxamide)-5-aminoimidazole (EC 6.3.2.6; SAICARSYN-RXN)
   enzyme: phosphoribosylaminoimidazole-succinocarboxamide synthase, encoded by TuG1812G0500002775.01
3. 5'-phosphoribosyl-4-(N-succinocarboxamide)-5-aminoimidazole => fumarate + 5-amino-1-(5-phospho-D-ribosyl)imidazole-4-carboxamide (EC 4.3.2.2; AICARSYN-RXN)
   enzyme: 5'-phosphoribosyl-4-(N-succinocarboxamide)-5-aminoimidazole lyase, encoded by TuG1812G0400002175.01
4. an N10-formyltetrahydrofolate + 5-amino-1-(5-phospho-D-ribosyl)imidazole-4-carboxamide => a tetrahydrofolate + 5-formamido-1-(5-phospho-D-ribosyl)-imidazole-4-carboxamide (EC 2.1.2.3; AICARTRANSFORM-RXN)
   enzyme: AICAR transformylase, encoded by TuG1812G0300004914.01, TuG1812G0100003291.01
5. 5-formamido-1-(5-phospho-D-ribosyl)-imidazole-4-carboxamide => IMP + H2O (EC 3.5.4.10; IMPCYCLOHYDROLASE-RXN)
   enzyme: IMP cyclohydrolase, encoded by TuG1812G0300004914.01, TuG1812G0100003291.01

Genes (5): TuG1812G0300001480.01, TuG1812G0500002775.01, TuG1812G0400002175.01, TuG1812G0300004914.01, TuG1812G0100003291.01
